Steroid biosynthesis in Eurystomus gularis

Class: Lipid metabolism. Proteins placed by automatic annotation (unreviewed entries).

Other members. Genes: Cyp17a1 (EURGUL_R03307, A0A7L4DEB2)
